IMP biosynthesis via salvage pathway in Streptomyces dysideae

Class: Purine metabolism. Proteins placed by automatic annotation (unreviewed entries).

Sub-pathway: IMP from hypoxanthine
Step 1 of 1: hypoxanthine phosphoribosyltransferase (EC 2.4.2.8). Genes: AQJ91_31115 (A0A117RZF3)
  GMP + diphosphate = guanine + 5-phospho-alpha-D-ribose 1-diphosphate [RHEA:25424]
  IMP + diphosphate = hypoxanthine + 5-phospho-alpha-D-ribose 1-diphosphate [RHEA:17973]
